5-phospho-alpha-D-ribose 1-diphosphate biosynthesis in Actinomycetospora cinnamomea

Class: Metabolic intermediate biosynthesis. Proteins placed by automatic annotation (unreviewed entries).

Sub-pathway: 5-phospho-alpha-D-ribose 1-diphosphate from D-ribose 5-phosphate (route I)
Step 1 of 1: ribose-phosphate diphosphokinase (EC 2.7.6.1). Genes: prs (C8D89_110126, A0A2U1F716)
  D-ribose 5-phosphate + ATP = 5-phospho-alpha-D-ribose 1-diphosphate + AMP + H(+) [RHEA:15609]
